One subsystem of AGORA2 Acidobacterium ailaaui PMMR2, a genome-scale metabolic model of Acidobacterium ailaaui PMMR2, version 2.01: 11 reactions and 10 genes.

reaction | equation | compartment | EC | gene rule | PMID
Hexokinase (D-Mannose:ATP) | ATP + D-Mannose → ADP + H+ + D-Mannose 6-phosphate | cytosol | 2.7.1.1, 2.7.1.7 | - | -
Mannose-6-Phosphate Isomerase | D-Mannose 6-phosphate ⇌ D-Fructose 6-phosphate | cytosol | 5.3.1.8 | N655_RS0110610 | -
D-Fructose-6-phosphate D-erythrose-4-phosphate-lyase | D-Fructose 6-phosphate + phosphate → Acetyl phosphate + D-Erythrose 4-phosphate + H2O | cytosol | 4.1.2.22 | N655_RS0100875 | -
Mannose-1-Phosphate Guanylyltransferase (GDP) | GDP + H+ + D-Mannose 1-phosphate → GDP-alpha-D-mannose(2-) + phosphate | cytosol | 2.7.7.22 | N655_RS0110615 | -
GDP-D-mannose:NAD+ 6-oxidoreductase | GDP-alpha-D-mannose(2-) + H2O + 2 NAD+ ⇌ GDP-D-mannuronate + 3 H+ + 2 NADH | cytosol | 1.1.1.132 | N655_RS18000 | -
Alpha-galactosidase (EC 3.2.1.22) | H2O + mannotriose (beta-1,4) ⇌ D-Galactose + Melibiose | cytosol | 3.2.1.22 | N655_RS17180 | -
L-rhamnose isomerase | L-Rhamnose ⇌ L-Rhamnulose | cytosol | 5.3.1.14 | N655_RS0113680 | -
rhamnulokinase | ATP + L-Rhamnulose → ADP + H+ + L-Rhamnulose 1-phosphate | cytosol | 2.7.1.5 | N655_RS19080 | -
Rhamnulose-1-phosphate aldolase | L-Rhamnulose 1-phosphate ⇌ Dihydroxyacetone phosphate + (S)-lactaldehyde | cytosol | 4.1.2.19 | N655_RS0113685 and N655_RS0113685 | -
D-Sorbitol Dehydrogenase (D-Fructose Producing) | NAD+ + D-glucitol → D-Fructose + H+ + NADH | cytosol | 1.1.1.14, 1.1.1.15 | N655_RS0101980 | -
Hexokinase (D-Fructose:ATP) | ATP + D-Fructose → ADP + D-Fructose 6-phosphate + H+ | cytosol | 2.7.1.1, 2.7.1.4 | N655_RS0108900 | -

Subsystem: Fructose and mannose metabolism